One subsystem of EMBL GEMs Frankia discariae BCU110501, a genome-scale metabolic model of Frankia discariae BCU110501: 9 reactions and 17 genes.
The model file names no subsystems; reactions are grouped by the subsystem or pathway that their identifiers have in BiGG, VMH, KEGG or MetaCyc, so a group may be only a fragment of its pathway.

1. Alanyl aminopeptidase (cys-gly), EC 3.4.13.18
   Cys-Gly + H2O -> L-Cysteine + Glycine  (cytosol)
   Genes: WP_018501686.1 or WP_018502193.1 or WP_018502829.1

2. Cysteine desulfurase
   L-Cysteine -> L-Alanine + Sulfur  (cytosol)
   Genes: WP_018501686.1

3. Sulfate adenyltransferase, EC 2.7.7.4
   ATP + GTP + H2O + Sulfate -> Adenosine 5'-phosphosulfate + GDP + Phosphate + Diphosphate  (cytosol)
   Genes: WP_018505133.1 or (WP_018500267.1 and WP_018500268.1) or (WP_018500268.1 and WP_084647183.1)

4. Adenylyl-sulfate kinase, EC 2.7.1.25
   Adenosine 5'-phosphosulfate + ATP -> ADP + H+ + 3'-Phosphoadenylyl sulfate  (cytosol)
   Genes: WP_018500136.1 or WP_020572706.1

5. Phosphoadenylyl-sulfate reductase (thioredoxin), EC 1.8.4.8
   3'-Phosphoadenylyl sulfate + Reduced thioredoxin -> 2 H+ + Adenosine 3',5'-bisphosphate + Sulfite + Oxidized thioredoxin  (cytosol)
   Genes: WP_018503729.1 or WP_018505186.1

6. 3',5'-bisphosphate nucleotidase, EC 3.1.3.7
   H2O + Adenosine 3',5'-bisphosphate -> AMP + Phosphate  (cytosol)
   Genes: WP_018500135.1 or WP_018501224.1 or WP_026239234.1

7. Serine O-acetyltransferase, EC 2.3.1.30
   Acetyl-CoA + L-Serine <-> O-Acetyl-L-serine + CoA  (cytosol)
   Genes: WP_035749999.1

8. Cysteine synthase, EC 2.5.1.65
   O-Acetyl-L-serine + Hydrogen sulfide -> Acetate + L-Cysteine + H+  (cytosol)
   Genes: WP_018504238.1

9. O-acetyl-L-serine sulfhydrylase, EC 2.5.1.47
   O-Acetyl-L-serine + Thiosulfate -> Acetate + S-Sulfo-L-cysteine  (cytosol)
   Genes: WP_018502317.1

Genes: WP_018500136.1, WP_020572706.1, WP_018501686.1, WP_018502193.1, WP_018502829.1, WP_018500135.1, WP_018501224.1, WP_026239234.1, WP_018504238.1, WP_018503729.1, WP_018505186.1, WP_018505133.1, WP_018500267.1, WP_018500268.1, WP_084647183.1, WP_035749999.1, WP_018502317.1

Subsystem: Cysteine Metabolism